UDP-alpha-D-glucuronate biosynthesis in Magnetospirillum moscoviense

Class: Nucleotide-sugar biosynthesis. Proteins placed by automatic annotation (unreviewed entries).

Sub-pathway: UDP-alpha-D-glucuronate from UDP-alpha-D-glucose
Step 1 of 1: UDP-glucose 6-dehydrogenase (EC 1.1.1.22). Genes: A6A05_18825 (A0A178MYR7)
  UDP-alpha-D-glucose + 2 NAD(+) + H2O = UDP-alpha-D-glucuronate + 2 NADH + 3 H(+) [RHEA:23596]
